# Photosynthesis > photophosphorylation > photosystem II > photosynthetic acclimation > regulatory phosphorylation > protein kinase (STN8)

Organism: Ceratophyllum demersum
Source: MapMan bin assignment (PLAZA 5.0)

Genes assigned to this bin (2):
- CDE06G1562
- CDE07G2038

Identifier: 1.1.1.5.1.2
Parent bin: Photosynthesis > photophosphorylation > photosystem II > photosynthetic acclimation > regulatory phosphorylation
